Organism: Mycobacterium haemophilum. Proteins placed by automatic annotation (unreviewed entries).

Sub-pathway: 1-deoxy-D-xylulose 5-phosphate from D-glyceraldehyde 3-phosphate and pyruvate
Step 1 of 1: 1-deoxy-D-xylulose-5-phosphate synthase (EC 2.2.1.7). Genes: dxs (ABH38_14085, A0A0I9YMZ2)
  D-glyceraldehyde 3-phosphate + pyruvate + H(+) = 1-deoxy-D-xylulose 5-phosphate + CO2 [RHEA:12605]

Pathway: 1-deoxy-D-xylulose 5-phosphate biosynthesis (metabolic intermediate biosynthesis) in Mycobacterium haemophilum.
